MapMan bin: Coenzyme metabolism > iron-sulfur cluster assembly machinery > cytosolic CIA system > assembly phase
Species: Coffea canephora
Database: MapMan bin assignment (PLAZA 5.0)
Identifier: 7.11.3.1
Parent bin: Coenzyme metabolism > iron-sulfur cluster assembly machinery > cytosolic CIA system
Child terms with annotated genes: Coenzyme metabolism > iron-sulfur cluster assembly machinery > cytosolic CIA system > assembly phase > electron donor complex (7); Coenzyme metabolism > iron-sulfur cluster assembly machinery > cytosolic CIA system > assembly phase > scaffold protein (NBP35) (2)

Coenzyme metabolism > iron-sulfur cluster assembly machinery > cytosolic CIA system > assembly phase > electron donor complex (7):
- Cc00_g17080
- Cc08_g04800
- Cc00_g23020
- Cc08_g04900
- Cc07_g08880
- Cc00_g26130
- Cc08_g05000

Coenzyme metabolism > iron-sulfur cluster assembly machinery > cytosolic CIA system > assembly phase > scaffold protein (NBP35) (2):
Cc00_g01950, Cc00_g03690
